Ergothioneine biosynthesis in Geodermatophilus africanus

Class: Amino-acid biosynthesis. Proteins placed by automatic annotation (unreviewed entries).

Member: glutamate--cysteine ligase (EC 6.3.2.2). Genes: egtA (SAMN05660209_05088, A0A1H3RAW4)
  L-cysteine + L-glutamate + ATP = gamma-L-glutamyl-L-cysteine + ADP + phosphate + H(+) [RHEA:13285]
Member: L-histidine N(alpha)-methyltransferase (EC 2.1.1.44). Genes: egtD (SAMN05660209_05085, A0A1H3R8C0)
  L-histidine + 3 S-adenosyl-L-methionine = hercynine + 3 S-adenosyl-L-homocysteine + 3 H(+) [RHEA:38471]
Member: gamma-glutamyl hercynylcysteine S-oxide synthase (EC 1.14.99.50). Genes: egtB (SAMN05660209_05087, A0A1H3RA33)
  gamma-L-glutamyl-L-cysteine + hercynine + O2 = gamma-L-glutamyl-hercynylcysteine S-oxide + H2O [RHEA:42672]
Member: gamma-glutamyl hercynylcysteine S-oxide hydrolase (EC 3.5.1.118). Genes: egtC (SAMN05660209_05086, A0A1H3R9U3)
  gamma-L-glutamyl-hercynylcysteine S-oxide + H2O = S-(hercyn-2-yl)-L-cysteine S-oxide + L-glutamate [RHEA:42684]
Member: hercynylcysteine S-oxide lyase (EC 4.4.1.36). Genes: egtE (SAMN05660209_05080, A0A1H3R8Q3)
  S-(hercyn-2-yl)-L-cysteine S-oxide + AH2 + H(+) = ergothioneine + pyruvate + A + NH4(+) [RHEA:42688]
